Pathway: Glycolysis / Gluconeogenesis - Flagellimonas oceani
KEGG pathway mut00010
Organism: Flagellimonas oceani (Prokaryotes > Bacteria > Bacteroidota > Flagellimonas)
Derived from the reference map by orthology, which does not show that the pathway is active here.
Class: Metabolism > Carbohydrate metabolism

Glycolysis is the process of converting glucose into pyruvate and generating small amounts of ATP (energy) and NADH (reducing power). It is a central pathway that produces important precursor metabolites: six-carbon compounds of glucose-6P and fructose-6P and three-carbon compounds of glycerone-P, glyceraldehyde-3P, glycerate-3P, phosphoenolpyruvate, and pyruvate. Acetyl-CoA, another important precursor metabolite, is produced by oxidative decarboxylation of pyruvate. When the enzyme genes of this pathway are examined in completely sequenced genomes, the reaction steps of three-carbon compounds from glycerone-P to pyruvate form a conserved core module, which is found in almost all organisms and which sometimes contains operon structures in bacterial genomes. Gluconeogenesis is a synthesis pathway of glucose from noncarbohydrate precursors. It is essentially a reversal of glycolysis with minor variations of alternative paths.

## Glycolysis (Embden-Meyerhof pathway), glucose => pyruvate (module M00001, complete in this genome)
Step 1: alpha-D-Glucose => alpha-D-Glucose 6-phosphate. ATP + alpha-D-Glucose <=> ADP + alpha-D-Glucose 6-phosphate (R01786, EC 2.7.1.2). Catalysed by glucokinase: GVT53_12540, GVT53_19420, GVT53_20350. Alternatively: Polyphosphate + alpha-D-Glucose <=> Polyphosphate + alpha-D-Glucose 6-phosphate (R02189, EC 2.7.1.63). Catalysed by polyphosphate glucokinase: GVT53_12840.
Step 2: alpha-D-Glucose 6-phosphate <=> D-Fructose 6-phosphate (R13199, EC 5.3.1.9). Catalysed by glucose-6-phosphate isomerase: pgi (GVT53_15935).
Step 3: D-Fructose 6-phosphate => D-Fructose 1,6-bisphosphate. ATP + D-Fructose 6-phosphate <=> ADP + D-Fructose 1,6-bisphosphate (R00756, EC 2.7.1.11). Catalysed by 6-phosphofructokinase 1: pfkA (GVT53_05610), GVT53_06140, GVT53_12360, GVT53_20370.
Step 4: D-Fructose 1,6-bisphosphate <=> Glycerone phosphate + D-Glyceraldehyde 3-phosphate (R01068, EC 4.1.2.13). Catalysed by fructose-bisphosphate aldolase, class II: fbaA (GVT53_01055), GVT53_10565; fructose-bisphosphate aldolase, class I: GVT53_06150, GVT53_12325.
Step 5: Glycerone phosphate <=> D-Glyceraldehyde 3-phosphate. D-Glyceraldehyde 3-phosphate <=> Glycerone phosphate (R01015, EC 5.3.1.1). Catalysed by triosephosphate isomerase (TIM): GVT53_12605.
Step 6: D-Glyceraldehyde 3-phosphate <=> 3-Phospho-D-glyceroyl phosphate. D-Glyceraldehyde 3-phosphate + Orthophosphate + NAD+ <=> 3-Phospho-D-glyceroyl phosphate + NADH + H+ (R01061, EC 1.2.1.12, 1.2.1.59). Catalysed by glyceraldehyde 3-phosphate dehydrogenase (phosphorylating): gap (GVT53_01350), GVT53_04365, gap (GVT53_05615), GVT53_08865; glyceraldehyde-3-phosphate dehydrogenase (NAD(P)+) (phosphorylating): GVT53_06155, GVT53_12320. Alternatively: D-Glyceraldehyde 3-phosphate + Orthophosphate + NADP+ <=> 3-Phospho-D-glyceroyl phosphate + NADPH + H+ (R01063, EC 1.2.1.59). Catalysed by glyceraldehyde-3-phosphate dehydrogenase (NAD(P)+) (phosphorylating): GVT53_06155, GVT53_12320.
Step 7: 3-Phospho-D-glyceroyl phosphate <=> 3-Phospho-D-glycerate. ATP + 3-Phospho-D-glycerate <=> ADP + 3-Phospho-D-glyceroyl phosphate (R01512, EC 2.7.2.3). Catalysed by phosphoglycerate kinase: GVT53_17365.
Step 8: 3-Phospho-D-glycerate <=> 2-Phospho-D-glycerate. 2-Phospho-D-glycerate <=> 3-Phospho-D-glycerate (R01518, EC 5.4.2.11, 5.4.2.12). Catalysed by 2,3-bisphosphoglycerate-dependent phosphoglycerate mutase: GVT53_12510; 2,3-bisphosphoglycerate-independent phosphoglycerate mutase: GVT53_01200.
Step 9: 2-Phospho-D-glycerate <=> Phosphoenolpyruvate. 2-Phospho-D-glycerate <=> Phosphoenolpyruvate + H2O (R00658, EC 4.2.1.11). Catalysed by enolase 1/2/3: eno (GVT53_12405), eno (GVT53_13445).
Step 10: Phosphoenolpyruvate => Pyruvate. ATP + Pyruvate <=> ADP + Phosphoenolpyruvate (R00200, EC 2.7.1.40). Catalysed by pyruvate kinase: pyk (GVT53_16350).

## Gluconeogenesis, oxaloacetate => fructose-6P (module M00003, complete in this genome)
Step 1: Oxaloacetate => Phosphoenolpyruvate. ATP + Oxaloacetate <=> ADP + Phosphoenolpyruvate + CO2 (R00341, EC 4.1.1.49). Catalysed by phosphoenolpyruvate carboxykinase (ATP): pckA (GVT53_12485), pckA (GVT53_15400), pckA (GVT53_20365).
Step 2: Phosphoenolpyruvate <=> 2-Phospho-D-glycerate. Reaction R00658 (eno), as in step 9 of module M00001.
Step 3: 2-Phospho-D-glycerate <=> 3-Phospho-D-glycerate. Reaction R01518 (GVT53_12510, GVT53_01200), as in step 8 of module M00001.
Step 4: 3-Phospho-D-glycerate <=> 3-Phospho-D-glyceroyl phosphate. Reaction R01512 (GVT53_17365), as in step 7 of module M00001.
Step 5: 3-Phospho-D-glyceroyl phosphate <=> D-Glyceraldehyde 3-phosphate. Reaction R01061 (gap, GVT53_04365, GVT53_08865, GVT53_06155, GVT53_12320), as in step 6 of module M00001. Alternatively: Reaction R01063 (GVT53_06155, GVT53_12320), as in step 6 of module M00001.
Step 6: D-Glyceraldehyde 3-phosphate <=> Glycerone phosphate. Reaction R01015 (GVT53_12605), as in step 5 of module M00001.
Step 7: Glycerone phosphate + D-Glyceraldehyde 3-phosphate <=> D-Fructose 1,6-bisphosphate. Reaction R01068 (fbaA, GVT53_10565, GVT53_06150, GVT53_12325), as in step 4 of module M00001.
Step 8: D-Fructose 1,6-bisphosphate => D-Fructose 6-phosphate. D-Fructose 1,6-bisphosphate + H2O <=> D-Fructose 6-phosphate + Orthophosphate (R00762, EC 3.1.3.11). Catalysed by fructose-1,6-bisphosphatase I: fbp (GVT53_18990).

## Pyruvate oxidation, pyruvate => acetyl-CoA (module M00307, complete in this genome)
Step 1: Pyruvate + Thiamin diphosphate => 2-(alpha-Hydroxyethyl)thiamine diphosphate. Pyruvate + Thiamin diphosphate <=> 2-(alpha-Hydroxyethyl)thiamine diphosphate + CO2 (R00014, EC 1.2.4.1). Catalysed by pyruvate dehydrogenase E1 component subunit alpha: pdhA (GVT53_13855); pyruvate dehydrogenase E1 component subunit beta: GVT53_00300.
Step 2: 2-(alpha-Hydroxyethyl)thiamine diphosphate + Enzyme N6-(lipoyl)lysine <=> [Dihydrolipoyllysine-residue acetyltransferase] S-acetyldihydrolipoyllysine + Thiamin diphosphate (R03270, EC 1.2.4.1). Catalysed by pyruvate dehydrogenase E1 component subunit alpha: pdhA; pyruvate dehydrogenase E1 component subunit beta: GVT53_00300.
Step 3: [Dihydrolipoyllysine-residue acetyltransferase] S-acetyldihydrolipoyllysine <=> Acetyl-CoA + Enzyme N6-(dihydrolipoyl)lysine. Acetyl-CoA + Enzyme N6-(dihydrolipoyl)lysine <=> CoA + [Dihydrolipoyllysine-residue acetyltransferase] S-acetyldihydrolipoyllysine (R02569, EC 2.3.1.12). Catalysed by pyruvate dehydrogenase E2 component (dihydrolipoyllysine-residue acetyltransferase): GVT53_13850.
  Alternative to steps 1-3: Pyruvate => Acetyl-CoA. Pyruvate + CoA + NAD+ <=> Acetyl-CoA + CO2 + NADH + H+ (R00209, EC 1.2.1.104). Catalysed by pyruvate dehydrogenase E1 component subunit alpha: pdhA; pyruvate dehydrogenase E1 component subunit beta: GVT53_00300; dihydrolipoyl dehydrogenase: lpdA (GVT53_03385), lpdA (GVT53_08245); pyruvate dehydrogenase E2 component (dihydrolipoyllysine-residue acetyltransferase): GVT53_13850.
Step 4: Enzyme N6-(dihydrolipoyl)lysine <=> Enzyme N6-(lipoyl)lysine. Enzyme N6-(dihydrolipoyl)lysine + NAD+ <=> Enzyme N6-(lipoyl)lysine + NADH + H+ (R07618, EC 1.8.1.4). Catalysed by dihydrolipoyl dehydrogenase: lpdA.

## Further reactions
  alpha-D-Glucose <=> beta-D-Glucose (R01602, EC 5.1.3.3). Catalysed by aldose 1-epimerase: GVT53_13205.
  beta-D-Glucose => beta-D-Glucose 6-phosphate. ATP + beta-D-Glucose <=> ADP + beta-D-Glucose 6-phosphate (R01600, EC 2.7.1.2). Catalysed by glucokinase: GVT53_12540, GVT53_19420, GVT53_20350.
  beta-D-Glucose => beta-D-Glucose 6-phosphate. Polyphosphate + beta-D-Glucose <=> Polyphosphate + beta-D-Glucose 6-phosphate (R02187, EC 2.7.1.63). Catalysed by polyphosphate glucokinase: GVT53_12840.
  alpha-D-Glucose 6-phosphate <=> beta-D-Glucose 6-phosphate (R02739, EC 5.3.1.9). Catalysed by glucose-6-phosphate isomerase: pgi.
  alpha-D-Glucose 6-phosphate <=> beta-D-Fructose 6-phosphate (R02740, EC 5.3.1.9). Catalysed by glucose-6-phosphate isomerase: pgi.
  D-Glyceraldehyde 3-phosphate => 3-Phospho-D-glycerate. D-Glyceraldehyde 3-phosphate + NADP+ + H2O <=> 3-Phospho-D-glycerate + NADPH + H+ (R01058, EC 1.2.1.9). Catalysed by glyceraldehyde-3-phosphate dehydrogenase (NADP+): GVT53_08145.
  Acetate => Acetyl-CoA. ATP + Acetate + CoA <=> AMP + Diphosphate + Acetyl-CoA (R00235, EC 6.2.1.1). Catalysed by acetyl-CoA synthetase: acs (GVT53_11580).
  Acetaldehyde <=> Acetate. Acetaldehyde + NAD+ + H2O <=> Acetate + NADH + H+ (R00710, EC 1.2.1.3). Catalysed by aldehyde dehydrogenase (NAD+): GVT53_07630.
  D-Glucose 1-phosphate => alpha-D-Glucose. D-Glucose 1-phosphate + H2O <=> alpha-D-Glucose + Orthophosphate (R00947, EC 3.1.3.10). Catalysed by glucose-1-phosphatase: GVT53_08805.
  D-Glucose 1-phosphate <=> alpha-D-Glucose 6-phosphate (R00959, EC 5.4.2.2). Catalysed by phosphoglucomutase: GVT53_09360, GVT53_12415.

## Modules complete in this genome
  Glycolysis, core module involving three-carbon compounds (M00002)
  Gluconeogenesis, oxaloacetate => fructose-6P (M00003)
  Glycolysis (Embden-Meyerhof pathway), glucose => pyruvate (M00001)
  Pyruvate oxidation, pyruvate => acetyl-CoA (M00307)
